# External stimuli response > gravity > sensing and signalling

Organism: Triticum dicoccoides
Source: MapMan bin assignment (PLAZA 5.0)

External stimuli response > gravity > sensing and signalling > ubiquitin protein ligase (SGR9) (2):
- TRIDC1AG038190
- TRIDC1BG043440

External stimuli response > gravity > sensing and signalling > signalling protein factor (LAZY) (3):
LOC119305586, LOC119318674, LOC119321766

External stimuli response > gravity > sensing and signalling > regulatory protein factor (RLD) (4):
- LOC119270649 (PH, RCC1 and FYVE domains-containing protein 1-like)
- LOC119278858 (PH, RCC1 and FYVE domains-containing protein 1-like)
- LOC119316129 (PH, RCC1 and FYVE domains-containing protein 1-like)
- LOC119358665 (PH, RCC1 and FYVE domains-containing protein 1-like)

External stimuli response > gravity > sensing and signalling > transcription factor (SHR) (2):
- LOC119354024 (protein SHORT-ROOT 1)
- LOC119363162 (protein SHORT-ROOT 1-like)

External stimuli response > gravity > sensing and signalling > transcription factor (SCR) (4):
TRIDC5AG024190, TRIDC4AG030480, LOC119295528, LOC119308436

External stimuli response > gravity > sensing and signalling > signalling protein factor (ARG1) (5):
LOC119337722, LOC119317894, TRIDC6BG054410, LOC119272290, LOC119330157

Identifier: 26.3.1
Parent bin: External stimuli response > gravity
Child terms with annotated genes: External stimuli response > gravity > sensing and signalling > ubiquitin protein ligase (SGR9) (2); External stimuli response > gravity > sensing and signalling > signalling protein factor (LAZY) (3); External stimuli response > gravity > sensing and signalling > regulatory protein factor (RLD) (4); External stimuli response > gravity > sensing and signalling > transcription factor (SHR) (2); External stimuli response > gravity > sensing and signalling > transcription factor (SCR) (4); External stimuli response > gravity > sensing and signalling > signalling protein factor (ARG1) (5)
